Organism: Oryza rufipogon
Source: PlantRegMap
Method: promoter scan with the factor's binding motif, no further support

Genes with the motif in their promoter (377):
ORUFI01G22650, ORUFI03G09670, ORUFI10G03150, ORUFI07G07030, ORUFI08G12140, ORUFI04G20770, ORUFI03G30360, ORUFI11G00510, ORUFI07G09750, ORUFI11G18620, ORUFI04G18110, ORUFI11G13940, ORUFI12G19690, ORUFI07G28440, ORUFI02G17370, ORUFI12G00640, ORUFI10G05630, ORUFI09G19560, ORUFI11G17810, ORUFI12G19090, ORUFI03G11070, ORUFI05G20620, ORUFI12G04350, ORUFI06G28780, ORUFI06G15540,
ORUFI07G04230, ORUFI12G20250, ORUFI11G07920, ORUFI04G02510, ORUFI01G46790, ORUFI07G24720, ORUFI01G12510, ORUFI10G13760, ORUFI03G03020, ORUFI01G28020, ORUFI02G17210, ORUFI10G13150, ORUFI03G29690, ORUFI08G24930, ORUFI06G10880, ORUFI08G03620, ORUFI10G09950, ORUFI02G34710, ORUFI07G22100, ORUFI12G14100, ORUFI04G15620, ORUFI04G27540, ORUFI01G02800, ORUFI10G02750, ORUFI02G13250,
ORUFI05G27450, ORUFI01G47160, ORUFI07G19280, ORUFI06G10870, ORUFI08G02560, ORUFI02G38860, ORUFI02G08440, ORUFI11G22160, ORUFI05G19370, ORUFI06G10750, ORUFI08G23160, ORUFI01G48610, ORUFI03G35180, ORUFI03G16730, ORUFI10G13310, ORUFI06G06250, ORUFI09G09670, ORUFI07G22050, ORUFI03G03800, ORUFI12G05380, ORUFI03G14920, ORUFI06G19620, ORUFI08G17230, ORUFI02G09850, ORUFI01G23010,
ORUFI03G17040, ORUFI02G19430, ORUFI02G07690, ORUFI11G04250, ORUFI08G20650, ORUFI10G08620, ORUFI01G33810, ORUFI06G21150, ORUFI11G20150, ORUFI06G15250, ORUFI04G32340, ORUFI10G10350, ORUFI07G11390, ORUFI01G24500, ORUFI05G08480, ORUFI09G07620, ORUFI09G19230, ORUFI08G19030, ORUFI01G22160, ORUFI12G20420, ORUFI03G00490, ORUFI06G14990, ORUFI05G15300, ORUFI03G16130, EPlORUG00000002867,
ORUFI11G01660, ORUFI05G07210, ORUFI08G17610, ORUFI12G15030, ORUFI09G04720, ORUFI01G43380, ORUFI04G14910, ORUFI03G34320, EPlORUG00000002485, ORUFI10G11730, ORUFI05G03320, ORUFI05G16680, ORUFI07G09740, ORUFI03G43680, ORUFI05G07580, ORUFI09G16020, ORUFI10G14540, ORUFI04G03210, ORUFI06G22200, ORUFI02G27840, ORUFI05G23620, ORUFI07G13940, ORUFI02G14890, ORUFI03G35800, ORUFI06G25130,
ORUFI04G11080, ORUFI05G06380, ORUFI06G07740, ORUFI01G10280, ORUFI07G15160, ORUFI10G05080, ORUFI06G16470, ORUFI12G04060, ORUFI12G05370, ORUFI05G18000, ORUFI10G10340, ORUFI01G29860, ORUFI11G15390, ORUFI01G34030, ORUFI04G02550, ORUFI04G31960, ORUFI05G28340, ORUFI10G21090, ORUFI07G25610, ORUFI02G36820, ORUFI02G36170, ORUFI03G32810, ORUFI01G10610, ORUFI06G10730, ORUFI04G20960,
ORUFI01G07730, ORUFI09G18140, ORUFI09G12760, ORUFI02G33040, ORUFI02G10410, ORUFI09G00070, ORUFI01G34360, ORUFI03G35340, ORUFI03G13130, ORUFI09G12560, ORUFI02G05510, ORUFI04G18940, ORUFI04G02140, ORUFI03G12940, ORUFI04G04550, ORUFI09G21120, ORUFI03G02790, ORUFI07G09210, ORUFI01G08380, ORUFI05G17640, ORUFI10G10180, ORUFI05G05910, ORUFI07G00750, ORUFI07G04640, ORUFI01G46890,
ORUFI08G08330, ORUFI01G40350, ORUFI07G10380, ORUFI06G27270, ORUFI04G10460, ORUFI01G25760, ORUFI01G38930, ORUFI08G22410, ORUFI08G23780, ORUFI08G05500, ORUFI01G17040, ORUFI03G03960, ORUFI03G00060, ORUFI01G46810, ORUFI06G13550, ORUFI03G05420, EPlORUG00000000360, ORUFI01G14140, ORUFI08G23710, ORUFI12G13870, ORUFI02G34700, ORUFI08G01470, ORUFI03G22520, ORUFI02G12360, ORUFI02G12110,
ORUFI01G12290, ORUFI10G02970, ORUFI10G01090, ORUFI09G00870, ORUFI06G10810, ORUFI01G00950, ORUFI12G01760, ORUFI08G12100, ORUFI04G02520, ORUFI11G10420, ORUFI10G17400, ORUFI06G10840, ORUFI01G36210, ORUFI03G09840, ORUFI06G11600, ORUFI02G09170, ORUFI01G36270, ORUFI10G10020, ORUFI04G26030, ORUFI07G11360, ORUFI02G32090, ORUFI10G18700, ORUFI03G04230, ORUFI06G09270, ORUFI12G20060,
ORUFI08G05570, ORUFI07G11250, ORUFI04G14180, ORUFI02G19060, ORUFI07G17010, ORUFI02G31830, ORUFI06G29420, ORUFI06G27080, ORUFI04G11980, ORUFI01G22130, ORUFI03G38690, EPlORUG00000002634, ORUFI11G06460, ORUFI10G10360, ORUFI10G17670, ORUFI02G19790, ORUFI01G22810, ORUFI02G20810, ORUFI09G01840, ORUFI04G12920, ORUFI02G06250, ORUFI01G28240, ORUFI07G03990, ORUFI09G04370, ORUFI11G22570,
ORUFI01G37120, ORUFI01G29290, ORUFI06G28660, ORUFI02G13390, ORUFI08G04810, ORUFI03G15350, ORUFI01G49130, ORUFI07G17550, ORUFI10G20340, ORUFI08G25040, ORUFI04G18610, ORUFI12G01660, ORUFI12G07420, ORUFI01G37360, EPlORUG00000002906, ORUFI04G03740, ORUFI10G17200, ORUFI11G06270, ORUFI11G13590, ORUFI03G34590, ORUFI02G33050, ORUFI05G13870, ORUFI12G01740, ORUFI03G09800, ORUFI12G22220,
ORUFI07G05240, ORUFI05G13320, ORUFI10G09030, ORUFI07G19420, ORUFI02G21060, ORUFI03G15840, ORUFI02G34130, ORUFI12G17580, ORUFI09G11060, ORUFI11G23460, ORUFI01G10800, ORUFI05G08610, ORUFI11G05270, ORUFI03G20110, ORUFI09G12900, ORUFI12G03840, ORUFI08G25020, ORUFI01G05030, ORUFI01G30310, ORUFI01G48650, ORUFI05G10950, ORUFI03G33250, ORUFI03G36840, ORUFI10G13710, ORUFI02G14920,
ORUFI10G00210, ORUFI03G17720, ORUFI08G14590, ORUFI08G08820, ORUFI11G20160, ORUFI06G09720, ORUFI05G11680, ORUFI09G06610, ORUFI03G27780, ORUFI03G17520, ORUFI10G15740, ORUFI02G04760, ORUFI04G14690, ORUFI05G24230, ORUFI04G21000, ORUFI08G23290, ORUFI02G30450, ORUFI10G11060, ORUFI10G17650, ORUFI06G18900, ORUFI05G09820, ORUFI11G16320, ORUFI12G09960, ORUFI06G28540, EPlORUG00000003103,
ORUFI02G34510, ORUFI02G24330, ORUFI02G08740, ORUFI09G15510, ORUFI12G01130, ORUFI01G30090, ORUFI11G01000, ORUFI09G14220, ORUFI07G24010, ORUFI06G04200, ORUFI09G00050, ORUFI11G16330, ORUFI03G38010, ORUFI03G26730, ORUFI10G18690, ORUFI09G14450, ORUFI07G19430, ORUFI06G09670, ORUFI04G17210, EPlORUG00000000181, ORUFI02G22130, ORUFI04G23660, ORUFI01G29930, ORUFI04G20210, ORUFI09G13290,
ORUFI11G17950, ORUFI12G14970, ORUFI03G13440, ORUFI11G10660, ORUFI01G34140, EPlORUG00000002450, ORUFI01G14070, ORUFI08G06580, ORUFI10G09190, ORUFI07G17530, ORUFI12G18250, ORUFI08G19060, ORUFI08G25820, ORUFI09G14140, ORUFI08G15940, ORUFI07G13130, ORUFI03G15310, ORUFI11G08270, ORUFI07G10990, ORUFI07G03190, ORUFI03G23060, ORUFI04G20370, ORUFI03G33330, ORUFI12G10560, ORUFI07G04090,
ORUFI04G14330, ORUFI10G10310

Regulon: ORUFI04G22600 targets
